Pathway: Naphthalene degradation - Ochrobactrum quorumnocens
KEGG pathway och00626
Organism: Ochrobactrum quorumnocens (Prokaryotes > Bacteria > Alphaproteobacteria > Ochrobactrum)
The steps and any description are KEGG's general ones. This genome's genes are matched to them by orthology.
Class: Metabolism > Xenobiotics biodegradation and metabolism

Reactions
1-Hydroxymethylnaphthalene => 1-Naphthaldehyde. 1-Hydroxymethylnaphthalene + NAD+ <=> 1-Naphthaldehyde + NADH + H+ (R06917, EC 1.1.1.1). Catalysed by S-(hydroxymethyl)glutathione dehydrogenase / alcohol dehydrogenase: CES85_0147; alcohol dehydrogenase, propanol-preferring: CES85_0226.
(2-Naphthyl)methanol => 2-Naphthaldehyde. (2-Naphthyl)methanol + NAD+ <=> 2-Naphthaldehyde + NADH + H+ (R06927, EC 1.1.1.1). Catalysed by S-(hydroxymethyl)glutathione dehydrogenase / alcohol dehydrogenase: CES85_0147; alcohol dehydrogenase, propanol-preferring: CES85_0226.
